Organism: Mus musculus
Source: Rat Genome Database disease ontology annotations
Evidence codes: ISO sequence orthology

Genes annotated directly (37):
- Ar (androgen receptor): ISO from ClinVar PMID:25741868
- Asz1 (ankyrin repeat, SAM and basic leucine zipper domain containing 1): ISO from ClinVar PMID:25741868
- Atrx (ATRX, chromatin remodeler): ISO from ClinVar PMID:25741868
- Bnc1 (basonuclin zinc finger protein 1): ISO from ClinVar PMID:25741868
- Dcaf12l1 (DDB1 and CUL4 associated factor 12-like 1): ISO from ClinVar PMID:25741868
- Dhx37 (DEAH-box helicase 37): ISO from ClinVar PMID:25741868
- Dmrt1 (doublesex and mab-3 related transcription factor 1): ISO from ClinVar PMID:25741868
- Dnah7b (dynein, axonemal, heavy chain 7B): ISO from ClinVar PMID:25741868
- Esx1 (extraembryonic, spermatogenesis, homeobox 1): ISO from ClinVar PMID:25741868
- Fancm (Fanconi anemia, complementation group M): ISO from ClinVar PMID:18414213
- Fgf8 (fibroblast growth factor 8): ISO from ClinVar PMID:25741868
- Gata4 (GATA binding protein 4): ISO from ClinVar PMID:17643447
- Huwe1 (HECT, UBA and WWE domain containing 1): ISO from ClinVar PMID:25741868
- Klb (klotho beta): ISO from ClinVar PMID:25741868
- Leo1 (Leo1, Paf1/RNA polymerase II complex component): ISO from ClinVar PMID:25741868
- Lztr1 (leucine-zipper-like transcriptional regulator, 1): ISO from ClinVar PMID:17576681
- Map2k1 (mitogen-activated protein kinase kinase 1): ISO from ClinVar PMID:29493581
- Mcmdc2 (minichromosome maintenance domain containing 2): ISO from ClinVar PMID:25741868
- Mras (muscle and microspikes RAS): ISO from ClinVar PMID:29493581
- Nf1 (neurofibromin 1): ISO from ClinVar PMID:29493581
- Nr5a1 (nuclear receptor subfamily 5, group A, member 1): ISO from ClinVar PMID:25741868
- Nsmf (NMDA receptor synaptonuclear signaling and neuronal migration factor): ISO from ClinVar PMID:25741868
- Otx2 (orthodenticle homeobox 2): ISO from ClinVar PMID:22715480
- Pnldc1 (poly(A)-specific ribonuclease (PARN)-like domain containing 1): ISO from OMIM; ISO from ClinVar PMID:25741868
- Prok2 (prokineticin 2): ISO from ClinVar PMID:17959774
- Prokr2 (prokineticin receptor 2): ISO from ClinVar PMID:17054399
- Ptpn11 (protein tyrosine phosphatase, non-receptor type 11): ISO from ClinVar PMID:11992261
- Rbm5 (RNA binding motif protein 5): ISO from ClinVar PMID:25741868
- Ros1 (Ros1 proto-oncogene, receptor tyrosine kinase): ISO from ClinVar PMID:25741868
- Sos1 (SOS Ras/Rac guanine nucleotide exchange factor 1): ISO from ClinVar PMID:29493581
- Spocd1 (SPOC domain containing 1): ISO from ClinVar PMID:25741868
- Sycp2 (synaptonemal complex protein 2): ISO from ClinVar PMID:25741868
- Tcf12 (transcription factor 12): ISO from ClinVar PMID:25741868
- Tex14 (testis expressed gene 14 intercellular bridge forming factor): ISO from ClinVar PMID:25741868
- Tex15 (testis expressed gene 15 meiosis and synapsis associated): ISO from ClinVar PMID:25741868
- Tubb3 (tubulin, beta 3 class III): ISO from ClinVar PMID:25741868
- Wt1 (WT1 transcription factor): ISO from ClinVar PMID:25741868

Disease: spermatogenic failure 57
A spermatogenic failure characterized by male infertility due to error-prone meiosis of germ cells and spermatogenic arrest at the late pachytene stage that has material basis in homozygous or compound heterozygous mutation in the PNLDC1 gene on chromosome 6q25.3.
Identifier: DOID:0112338
Synonyms: SPGF57
Parent terms: is a autosomal recessive disease; is a spermatogenic failure
